Organism: Mergibacter septicus 27517-4-I1, genome GCF_003265225.1 (Gammaproteobacteria); 1 of 37 orthologous groups of one pathway present.

- MltE, Lytic murein transglycosylase or regulatory protein (may contain LysM/invasin domain), includes type III secretion system proteins IagB/IpgF/YsaH (COG0741): CEP47_RS02385 (WP_261919592.1, 719 aa), CEP47_RS08615 (WP_261920032.1, 357 aa)
Not found in this genome: FlgN (COG3418), LcrH (COG6021), LcrQ (COG6030), SctA (COG6009), SctB (COG6010), SctD (COG6011), SctE (COG5613), SctF (COG6012), SctG (COG3126), SctI (COG6013), SctJ (COG4669), SctK (COG6014), SctL (COG1317), SctN (COG1157), SctO (COG6015), SctP (COG6016), SctQ (COG1886), SctR (COG4790), SctS (COG4794), SctT (COG4791), SctU (COG4792), SctV (COG4789), SctW (COG6017), SycN (COG6023), TyeA (COG6024), YlqH (COG2257), YopE (COG6025), YopH (COG5599), YopM (COG4886), YopP (COG6026), YopR (COG6028), YopT (COG6029), YscB (COG6020), YscE (COG6019), YscG (COG6018), YscX (COG6022)

Pathway or system: Type III secretion system.
